Organism: Mesotoga prima MesG1.Ag.4.2. Proteins placed by automatic annotation (unreviewed entries).

Sub-pathway: CoA from (R)-pantothenate
Step 1 of 5: pantothenate kinase (EC 2.7.1.33). Genes: coaX (Theba_0565, I2F2Y4)
  (R)-pantothenate + ATP = (R)-4'-phosphopantothenate + ADP + H(+) [RHEA:16373]
Step 4 of 5: pantetheine-phosphate adenylyltransferase (EC 2.7.7.3). Genes: coaD (Theba_0206, I2F1Y8)
  (R)-4'-phosphopantetheine + ATP + H(+) = 3'-dephospho-CoA + diphosphate [RHEA:19801]
Step 5 of 5: dephospho-CoA kinase (EC 2.7.1.24). Genes: coaE (Theba_0469, I2F2P2)
  3'-dephospho-CoA + ATP = ADP + CoA + H(+) [RHEA:18245]

Pathway: coenzyme A biosynthesis (cofactor biosynthesis) in Mesotoga prima MesG1.Ag.4.2.
